# Caffeine metabolism - Telmatherina bonti
KEGG pathway tbt00232
Organism: Telmatherina bonti
Derived from the reference map by orthology, which does not show that the pathway is active here.
Only part of this genome's gene assignments is listed here.
Class: Metabolism > Biosynthesis of other secondary metabolites

[Reactions]
1-Methylxanthine => 1-Methyluric acid. 1-Methylxanthine + H2O + Oxygen <=> 1-Methyluric acid + Hydrogen peroxide (R07942, EC 1.17.3.2). Catalysed by xanthine dehydrogenase/oxidase: xdh (306773913).
1,7-Dimethylxanthine => 1,7-Dimethyluric acid. 1,7-Dimethylxanthine + Oxygen + H2O <=> 1,7-Dimethyluric acid + Hydrogen peroxide (R07977, EC 1.17.3.2). Catalysed by xanthine dehydrogenase/oxidase: xdh.
Theobromine => 3,7-Dimethyluric acid. Theobromine + H2O + Oxygen <=> 3,7-Dimethyluric acid + Hydrogen peroxide (R07978, EC 1.17.3.2). Catalysed by xanthine dehydrogenase/oxidase: xdh.
7-Methylxanthine => 7-Methyluric acid. 7-Methylxanthine + Oxygen + H2O <=> 7-Methyluric acid + Hydrogen peroxide (R07979, EC 1.17.3.2). Catalysed by xanthine dehydrogenase/oxidase: xdh.
